70348.3 (emmamglass/ProbioticsAndWomensHealth): alpha-Linolenic acid metabolism
Organism: Acinetobacter dispersus
3 reactions and 4 genes.
The model file names no subsystems; reactions are grouped by the subsystem or pathway that their identifiers have in BiGG, VMH, KEGG or MetaCyc, so a group may be only a fragment of its pathway.
The model names genes by KEGG entries, such as ads:FPL17_12685. These are probably homologs, not this organism's own genes.

1. rxn07689 (rxn07689_c), EC 2.3.1.16
   (+)-7-Isojasmonic acid CoA + Acetyl-CoA ⇌ 3-Oxo-OPC4-CoA + CoA  (cytosol)
   Genes: ads:FPL17_12685 or ads:FPL17_02730 or ads:FPL17_05945 or ads:FPL17_09070

2. rxn07681 (rxn07681_c), EC 2.3.1.16
   OPC6-CoA + Acetyl-CoA ⇌ 3-Oxo-OPC8-CoA + CoA  (cytosol)
   Genes: ads:FPL17_12685 or ads:FPL17_02730 or ads:FPL17_05945 or ads:FPL17_09070

3. rxn07685 (rxn07685_c), EC 2.3.1.16
   OPC4-CoA + Acetyl-CoA ⇌ 3-Oxo-OPC6-CoA + CoA  (cytosol)
   Genes: ads:FPL17_12685 or ads:FPL17_02730 or ads:FPL17_05945 or ads:FPL17_09070

Genes: ads:FPL17_12685, ads:FPL17_02730, ads:FPL17_05945, ads:FPL17_09070